One subsystem of AGORA2 Collinsella aerofaciens ERR2230122, a genome-scale metabolic model of Collinsella aerofaciens ERR2230122, version 2.01: 8 reactions and 7 genes.

1. 4-amino-5-hydroxymethyl-2-methylpyrimidine synthetase
   5-amino-1-(5-phospho-D-ribosyl)imidazole + H2O -> 4-Amino-5-hydroxymethyl-2-methylpyrimidine + glycolaldehyde + 0.5 O2 + phosphate  (cytosol)
   Genes: ERR2230122.contigs.RAST.CDS.1518

2. hydroxymethylpyrimidine kinase (ATP), EC 2.7.1.49
   4-Amino-5-hydroxymethyl-2-methylpyrimidine + ATP -> 4-Amino-2-methyl-5-phosphomethylpyrimidine + ADP + H+  (cytosol)
   Genes: ERR2230122.contigs.RAST.CDS.1517

3. phosphomethylpyrimidine kinase, EC 2.7.4.7
   4-Amino-2-methyl-5-phosphomethylpyrimidine + ATP -> 2-Methyl-4-amino-5-hydroxymethylpyrimidine diphosphate + ADP  (cytosol)
   Genes: ERR2230122.contigs.RAST.CDS.1517

4. thiamine-phosphate diphosphorylase, EC 2.5.1.3
   2-Methyl-4-amino-5-hydroxymethylpyrimidine diphosphate + 4-Methyl-5-(2-phosphoethyl)-thiazole + H+ -> Diphosphate + Thiamin monophosphate  (cytosol)
   Genes: ERR2230122.contigs.RAST.CDS.1119

5. 4-amino-2-methyl-5-phosphomethylpyrimidine synthetase
   5-amino-1-(5-phospho-D-ribosyl)imidazole + H2O + NAD+ -> 4-Amino-2-methyl-5-phosphomethylpyrimidine + 2 Formate + 3 H+ + NADH  (cytosol)

6. hydroxyethylthiazole kinase, EC 2.7.1.50
   4-Methyl-5-(2-hydroxyethyl)-thiazole + ATP -> 4-Methyl-5-(2-phosphoethyl)-thiazole + ADP + H+  (cytosol)
   Genes: ERR2230122.contigs.RAST.CDS.1117

7. thiazole phosphate synthesis
   ATP + L-cysteine + 1-deoxy-D-xylulose 5-phosphate + L-tyrosine -> 4-Hydroxy-benzyl alcohol + 4-Methyl-5-(2-phosphoethyl)-thiazole + L-alanine + AMP + CO2 + H2O + H+ + Diphosphate  (cytosol)
   Genes: unknown genes and (ERR2230122.contigs.RAST.CDS.1962 or ERR2230122.contigs.RAST.CDS.1551) and unknown genes

8. Thiamin Pyrophosphokinase (Ec 2.7.6.2)
   ATP + Thiamin -> AMP + H+ + Thiamine diphosphate  (cytosol)
   Genes: ERR2230122.contigs.RAST.CDS.981

Subsystem: Thiamine metabolism